# Lipid metabolism > glycerolipid biosynthesis > triacylglycerol

Organism: Anthoceros agrestis
Source: MapMan bin assignment (PLAZA 5.0)

Lipid metabolism > glycerolipid biosynthesis > triacylglycerol > acyl-CoA:diacylglycerol acyltransferase activities (4):
- AagrBONN_evm.TU.Sc2ySwM_117.1233
- AagrBONN_evm.TU.Sc2ySwM_344.1721
- AagrBONN_evm.TU.Sc2ySwM_344.3248
- AagrBONN_evm.TU.Sc2ySwM_368.3264

Identifier: 5.2.3
Parent bin: Lipid metabolism > glycerolipid biosynthesis
Child terms with annotated genes: Lipid metabolism > glycerolipid biosynthesis > triacylglycerol > acyl-CoA:diacylglycerol acyltransferase activities (4)
